# Thiamine metabolism - Corynebacterium poyangense
KEGG pathway cpoy00730
Organism: Corynebacterium poyangense (Prokaryotes > Bacteria > Actinomycetota > Corynebacterium)
Projected from a reference pathway through KEGG orthologs, so not all of it need apply to this organism.
Class: Metabolism > Metabolism of cofactors and vitamins

## Thiamine salvage pathway, HMP/HET => TMP (module M00899, complete in this genome)
Step 1: 5-(2-Hydroxyethyl)-4-methylthiazole => 4-Methyl-5-(2-phosphooxyethyl)thiazole. ATP + 5-(2-Hydroxyethyl)-4-methylthiazole <=> ADP + 4-Methyl-5-(2-phosphooxyethyl)thiazole (R04448, EC 2.7.1.50). Catalysed by hydroxyethylthiazole kinase: thiM (GP475_05765).
Step 2: New starting compound: 4-Amino-5-hydroxymethyl-2-methylpyrimidine => 4-Amino-2-methyl-5-(phosphooxymethyl)pyrimidine. ATP + 4-Amino-5-hydroxymethyl-2-methylpyrimidine <=> ADP + 4-Amino-2-methyl-5-(phosphooxymethyl)pyrimidine (R03471, EC 2.7.1.49). Catalysed by hydroxymethylpyrimidine kinase / phosphomethylpyrimidine kinase / thiamine-phosphate diphosphorylase: GP475_05760.
Step 3: 4-Amino-2-methyl-5-(phosphooxymethyl)pyrimidine => 4-Amino-5-hydroxymethyl-2-methylpyrimidine diphosphate. ATP + 4-Amino-2-methyl-5-(phosphooxymethyl)pyrimidine <=> ADP + 4-Amino-5-hydroxymethyl-2-methylpyrimidine diphosphate (R04509, EC 2.7.4.7). Catalysed by hydroxymethylpyrimidine kinase / phosphomethylpyrimidine kinase / thiamine-phosphate diphosphorylase: GP475_05760.
Step 4: 4-Amino-5-hydroxymethyl-2-methylpyrimidine diphosphate + 4-Methyl-5-(2-phosphooxyethyl)thiazole => Thiamin monophosphate. 4-Amino-5-hydroxymethyl-2-methylpyrimidine diphosphate + 4-Methyl-5-(2-phosphooxyethyl)thiazole <=> Diphosphate + Thiamin monophosphate (R03223, EC 2.5.1.3). Catalysed by hydroxymethylpyrimidine kinase / phosphomethylpyrimidine kinase / thiamine-phosphate diphosphorylase: GP475_05760.

## Further reactions
- 1-Deoxy-D-xylulose 5-phosphate + Iminoglycine + Thiocarboxy-[sulfur-carrier protein] => 2-[(2R,5Z)-2-Carboxy-4-methylthiazol-5(2H)-ylidene]ethyl phosphate. 1-Deoxy-D-xylulose 5-phosphate + Iminoglycine + Thiocarboxy-[sulfur-carrier protein] <=> 2-[(2R,5Z)-2-Carboxy-4-methylthiazol-5(2H)-ylidene]ethyl phosphate + Sulfur-carrier protein + 2 H2O (R10247, EC 2.8.1.10). Catalysed by thiazole synthase: GP475_05290.
- 4-Amino-5-hydroxymethyl-2-methylpyrimidine diphosphate + 2-(2-Carboxy-4-methylthiazol-5-yl)ethyl phosphate => Thiamin monophosphate. 4-Amino-5-hydroxymethyl-2-methylpyrimidine diphosphate + 2-(2-Carboxy-4-methylthiazol-5-yl)ethyl phosphate <=> Thiamin monophosphate + Diphosphate + CO2 (R10712, EC 2.5.1.3). Catalysed by hydroxymethylpyrimidine kinase / phosphomethylpyrimidine kinase / thiamine-phosphate diphosphorylase: GP475_05760.
- Thiamin monophosphate => Thiamin diphosphate. ATP + Thiamin monophosphate <=> ADP + Thiamin diphosphate (R00617, EC 2.7.4.16). Catalysed by thiamine-monophosphate kinase: GP475_05335.
- Glycine => Iminoglycine. Glycine + Oxygen <=> Iminoglycine + Hydrogen peroxide (R07463, EC 1.4.3.19). Catalysed by glycine oxidase: thiO (GP475_05280).
- Thiamin monophosphate => Thiamine. Thiamin monophosphate + H2O <=> Thiamine + Orthophosphate (R02135, EC 3.1.3.100). Catalysed by ribosome biogenesis GTPase / thiamine phosphate phosphatase: rsgA (GP475_03295).
- Thiamin diphosphate => Thiamin monophosphate. Thiamin diphosphate + H2O <=> Thiamin monophosphate + Orthophosphate (R00615, EC 3.6.1.-). Catalysed by ribosome biogenesis GTPase / thiamine phosphate phosphatase: rsgA.
- Thiamin diphosphate => Thiamin triphosphate. Thiamin diphosphate + ADP <=> Thiamin triphosphate + AMP (R11319, EC 2.7.4.3). Catalysed by adenylate kinase: GP475_02465.
- D-Glyceraldehyde 3-phosphate + Pyruvate => 1-Deoxy-D-xylulose 5-phosphate. Pyruvate + D-Glyceraldehyde 3-phosphate <=> 1-Deoxy-D-xylulose 5-phosphate + CO2 (R05636, EC 2.2.1.7). Catalysed by 1-deoxy-D-xylulose-5-phosphate synthase: dxs (GP475_06655).
- [Enzyme]-cysteine + L-Cysteine => [Enzyme]-S-sulfanylcysteine. [Enzyme]-cysteine + L-Cysteine <=> [Enzyme]-S-sulfanylcysteine + L-Alanine (R07460, EC 2.8.1.7). Catalysed by cysteine desulfurase: GP475_05000.

## Modules complete in this genome
- Thiamine salvage pathway, HMP/HET => TMP (M00899)
